Regulation of actin cytoskeleton - Artibeus jamaicensis (Jamaican fruit-eating bat)
KEGG pathway ajm04810
Organism: Artibeus jamaicensis (Jamaican fruit-eating bat) (Eukaryotes > Animals > Mammals > Chiroptera)
Derived from the reference map by orthology, which does not show that the pathway is active here.
Class: Cellular Processes > Cell motility

## Interactions and regulation (reference wiring, genes placed by orthology)
- 1-Acyl-sn-glycerol 3-phosphate activates LPAR1 group (LPAR1, LPAR2, LPAR4, LPAR5).
- LPAR1 group activates GNA12/GNA13.
- GNA12/GNA13 activates ARHGEF1/ARHGEF12.
- ARHGEF1/ARHGEF12 activates RHOA/119059816 [RHOA].
- RHOA/119059816 [RHOA] activates ROCK1/ROCK2 and DIAPH2/119051020 [DIAPH1].
- RHOA/119059816 [RHOA] inhibits RAC1/RAC2/RAC3.
- RAC1/RAC2/RAC3 activates IQGAP1/IQGAP3/IQGAP2, BAIAP2 and PAK1 group (PAK1, PAK2, PAK3, PAK4, PAK5, PAK6).
- RAC1/RAC2/RAC3 inhibits the complex of ABI2 + NCKAP1/NCKAP1L + CYFIP1/CYFIP2.
- PAK1 group phosphorylates ARHGEF6/ARHGEF7 and LIMK1/LIMK2.
- PAK1 group inhibits MYLK4 group (MYLK4, MYLK, MYLK2, MYLK3) by phosphorylation.
- ARHGEF6/ARHGEF7 activates GIT1 and RAC1/RAC2/RAC3.
- ARHGEF6/ARHGEF7 inhibits ARHGEF1/ARHGEF12.
- GIT1 inhibits PXN.
- MYLK4 group phosphorylates MYL2 group (MYL2, MYL5, MYL7, MYL9, MYL10, MYL11, 119042370 [MYL12], 119042371 [MYL12]).
- LIMK1/LIMK2 inhibits CFL1/CFL2/128627225 [CFL] by phosphorylation.
- The complex of ABI2 + NCKAP1/NCKAP1L + CYFIP1/CYFIP2 inhibits the complex of WASF1 + BRK1/119043665 [C3ORF10].
- The complex of WASF1 + BRK1/119043665 [C3ORF10] activates ACTR2 group (ACTR2, ACTR3B, ACTR3, ARPC1B, ARPC1A, ARPC2, ARPC3, ARPC4, ARPC5, ARPC5L).
- BAIAP2 activates WASF2.
- WASF2 activates ACTR2 group.
- ROCK1/ROCK2 activates MYL2 group.
- ROCK1/ROCK2 phosphorylates SLC9A1, PIP5K1A group (PIP5K1A, PIP5K1C, PIP5K1B, PIP4K2C, PIP4K2B, PIP4K2A, PIKFYVE) and LIMK1/LIMK2.
- ROCK1/ROCK2 inhibits PPP1CC group (PPP1CC, PPP1CA, PPP1CB, PPP1R12A, PPP1R12B, PPP1R12C) by phosphorylation.
- PIP5K1A group is linked to VCL and ACTN4/ACTN1 via 1-Phosphatidyl-D-myo-inositol 4,5-bisphosphate/1-Phosphatidyl-1D-myo-inositol 3,4-bisphosphate.
- SLC9A1 activates EZR/RDX/MSN.
- PPP1CC group inhibits MYL2 group by dephosphorylation.
- DIAPH2/119051020 [DIAPH1] activates PFN3 group (PFN3, PFN1, PFN2, PFN4).
- CXCL12 activates CXCR4.
- CXCR4 activates GNA12/GNA13.
- F2 activates F2R.
- F2R activates GNA12/GNA13.
- INS activates INSRR group (INSRR, EGFR, FGFR1, FGFR2, FGFR3, FGFR4, PDGFRA, PDGFRB).
- INSRR group activates SOS1/SOS2.
- SOS1/SOS2 activates HRAS group (HRAS, KRAS, NRAS, RRAS, RRAS2, MRAS).
- HRAS group activates ARAF group (ARAF, BRAF, RAF1, MOS), PIK3CA group (PIK3CA, PIK3CB, PIK3CD, PIK3R2, PIK3R3, PIK3R1) and ARHGEF6.
- ARAF group phosphorylates MAP2K1/MAP2K2.
- MAP2K1/MAP2K2 phosphorylates MAPK3/MAPK1.
- MAPK3/MAPK1 inhibits ROCK1/ROCK2 by phosphorylation.
- ARHGEF6 activates RAC1/RAC2/RAC3.
- EGF group (EGF, FGF1, FGF2, FGF18, FGF20, FGF16, FGF3, FGF4, FGF10, FGF17, FGF6, FGF9, FGF5, FGF7, FGF8, FGF19, FGF21, FGF23, PDGFA, PDGFB, PDGFC, PDGFD) activates INSRR group.
- FN1 activates ITGA1 group (ITGA1, ITGA2, ITGA2B, ITGA3, ITGA4, ITGA5, ITGA6, ITGA7, ITGA8, ITGA9, ITGA10, ITGA11, ITGAV, ITGAL, ITGAM, ITGAX, ITGAE, ITGB1, ITGB2, ITGB3, ITGB4, ITGB5, ITGB6, ITGB7, ITGB8).
- ITGA1 group activates SRC and the complex of CRKL/CRK + BCAR1 + PTK2.
- SRC phosphorylates ARHGAP35.
- ARHGAP35 inhibits RHOA/119059816 [RHOA].
- The complex of CRKL/CRK + BCAR1 + PTK2 activates DOCK1.
- DOCK1 activates RAC1/RAC2/RAC3.
- Acetylcholine activates BDKRB1 group (BDKRB1, BDKRB2, CHRM1, CHRM2, CHRM3, CHRM4, CHRM5).
- BDKRB1 group activates GNG12/GNG14.
- GNG12/GNG14 activates FGD1/FGD3 and PAK1 group.
- FGD1/FGD3 activates CDC42.
- CDC42 activates PAK1 group, IQGAP1/IQGAP3/IQGAP2, DIAPH3 and WASL.
- DIAPH3 activates BAIAP2.
- BAIAP2 activates ENAH.
- WASL activates ACTR2 group.
- 119047624 [KNG]/128626265 [KNG] activates BDKRB1 group.
- C5 group (C5, C6, C7, C8A, C8B, C8G, C9) activates AKT2/AKT3/AKT1.
- AKT2/AKT3/AKT1 activates RGCC by phosphorylation.
- RGCC activates RHOA/119059816 [RHOA].
- VAV2 group (VAV2, VAV3, VAV1, TIAM1) is linked to PIK3CA group via Phosphatidylinositol-3,4,5-trisphosphate.
- VAV2 group activates RAC1/RAC2/RAC3.
- APC2/APC activates ARHGEF4/SPATA13.
- ARHGEF4/SPATA13 activates RAC1/RAC2/RAC3.
- ACTB/ACTG1 binds ACTR2 group.
- CYRIA/CYRIB inhibits RAC1/RAC2/RAC3.
- ACTB/ACTG1 binds CFL1/CFL2/128627225 [CFL], PFN3 group and TMSB4X group (TMSB4X, 119036564 [TMSB4], 119038262 [TMSB4], 119045876 [TMSB4], 119052766 [TMSB4], 119055086 [TMSB4], 119058989 [TMSB4], 119059062 [TMSB4], 128627765 [TMSB4]).
- SSH3/SSH1/SSH2 dephosphorylates CFL1/CFL2/128627225 [CFL].
- MYH11 group (MYH11, MYH14, MYH9, MYH10) binds ACTB/ACTG1 and MYL2 group.
- VCL is linked to PIP5K1A group via 1-Phosphatidyl-D-myo-inositol 4,5-bisphosphate/1-Phosphatidyl-1D-myo-inositol 3,4-bisphosphate.
- PIP5K1A group inhibits GSN/SCIN.

## Genes
- PDGFC (119034635): platelet-derived growth factor C [K05450]
- PIP5K1A (119034995): phosphatidylinositol 4-phosphate 5-kinase type-1 alpha isoform X3 [K00889; EC 2.7.1.68]
- EZR (119034996): ezrin [K08007]
- ACTR2 (119035060): actin-related protein 2 [K17260]
- FGFR4 (119035149): fibroblast growth factor receptor 4 isoform X1 [K05095; EC 2.7.10.1]
- PFN3 (119035155): profilin-3 [K05759]
- MYL5 (119035521): myosin light chain 5 [K12753]
- FGFR3 (119035526): fibroblast growth factor receptor 3 isoform X1 [K05094; EC 2.7.10.1]
- PIP4K2C (119035668): phosphatidylinositol 5-phosphate 4-kinase type-2 gamma isoform X2 [K00920; EC 2.7.1.149]
- C5 (119035937): complement C5 isoform X1 [K03994]
- VAV2 (119036058): guanine nucleotide exchange factor VAV2 isoform X1 [K05730]
- C8G (119036066): complement component C8 gamma chain [K03999]
- FGF18 (119036213): fibroblast growth factor 18 [K04358]
- GNA13 (119036264): guanine nucleotide-binding protein subunit alpha-13 [K04639]
- 119036564: thymosin, beta 4 [K05764]
- RHOA (119036699): transforming protein RhoA [K04513]
- MYLK4 (119036780): myosin light chain kinase family member 4 isoform X1 [K00907; EC 2.7.11.18]
- FGF20 (119036918): fibroblast growth factor 20 [K04358]
- MYH11 (119037064): myosin-11 isoform X1 [K10352]
- FGF2 (119037695): LOW QUALITY PROTEIN: fibroblast growth factor 2 [K18497]
- ITGA4 (119037762): integrin alpha-4 isoform X1 [K06483]
- BDKRB1 (119037951): B1 bradykinin receptor [K03915]
- BDKRB2 (119037962): B2 bradykinin receptor [K03916]
- ITGAM (119038027): integrin alpha-M isoform X1 [K06461]
- ITGAX (119038034): LOW QUALITY PROTEIN: integrin alpha-X [K06462]
- VCL (119038143): vinculin isoform X1 [K05700]
- 119038262: thymosin, beta 4 [K05764]
- DIAPH3 (119038267): protein diaphanous homolog 3 isoform X1 [K05745]
- NCKAP1 (119038645): nck-associated protein 1 isoform X1 [K05750]
- CRKL (119038902): crk-like protein [K04438]
- ACTR3B (119039251): actin-related protein 3B isoform X1 [K18584]
- ITGB5 (119039397): integrin beta-5 [K06588]
- FGF16 (119039457): fibroblast growth factor 16 [K04358]
- LPAR4 (119039478): lysophosphatidic acid receptor 4 [K04275]
- MYLK (119039481): myosin light chain kinase, smooth muscle isoform X1 [K00907; EC 2.7.11.18]
- ARPC2 (119039504): actin-related protein 2/3 complex subunit 2 [K05758]
- INSRR (119039740): insulin receptor-related protein [K05086; EC 2.7.10.1]
- IQGAP3 (119039783): ras GTPase-activating-like protein IQGAP3 [K05767]
- CYFIP1 (119039848): LOW QUALITY PROTEIN: cytoplasmic FMR1-interacting protein 1 [K05749]
- ITGAE (119040173): integrin alpha-E [K06524]
- PAK4 (119040181): serine/threonine-protein kinase PAK 4 isoform X1 [K05734; EC 2.7.11.1]
- CHRM5 (119040261): muscarinic acetylcholine receptor M5 [K04133]
- PAK3 (119040297): serine/threonine-protein kinase PAK 3 isoform X1 [K05733; EC 2.7.11.1]
- PPP1CC (119040451): serine/threonine-protein phosphatase PP1-gamma catalytic subunit [K06269; EC 3.1.3.16]
- MYL2 (119040469): myosin regulatory light chain 2, ventricular/cardiac muscle isoform [K10351]
- AKT2 (119040479): RAC-beta serine/threonine-protein kinase [K04456; EC 2.7.11.1]
- CRK (119040664): adapter molecule crk isoform X1 [K04438]
- MAPK3 (119040930): mitogen-activated protein kinase 3 [K04371; EC 2.7.11.24]
- ITGAL (119041144): integrin alpha-L isoform X1 [K05718]
- ARPC4 (119041402): actin-related protein 2/3 complex subunit 4 [K05755]
- BRK1 (119041444): protein BRICK1 [K05752]
- RAC1 (119041500): ras-related C3 botulinum toxin substrate 1 [K04392]
- ACTB (119041512): actin, cytoplasmic 1 [K05692]
- NRAS (119041711): GTPase NRas [K07828]
- MSN (119041770): moesin [K05763]
- FGF19 (119041821): fibroblast growth factor 19 [K22603]
- FGF3 (119041822): fibroblast growth factor 3 [K04358]
- FGF4 (119041829): fibroblast growth factor 4 [K04358]
- CFL1 (119041867): cofilin-1 [K05765]
- PPP1CA (119041883): serine/threonine-protein phosphatase PP1-alpha catalytic subunit [K06269; EC 3.1.3.16]
- SSH3 (119041906): protein phosphatase Slingshot homolog 3 isoform X1 [K05766; EC 3.1.3.16, 3.1.3.48]
- CDC42 (119042192): cell division control protein 42 homolog isoform X1 [K04393]
- CFL2 (119042357): cofilin-2 isoform X1 [K05765]
- 119042370: myosin regulatory light chain 12 [K12757]
- 119042371: myosin regulatory light chain 12 [K12757]
- PAK5 (119042688): serine/threonine-protein kinase PAK 5 [K05736; EC 2.7.11.1]
- ITGAV (119042993): integrin alpha-V isoform X1 [K06487]
- PIK3CA (119043036): phosphatidylinositol 4,5-bisphosphate 3-kinase catalytic subunit alpha isoform [K00922; EC 2.7.1.153]
- ITGB1 (119043116): integrin beta-1 isoform X2 [K05719]
- ITGB7 (119043505): integrin beta-7 [K06590]
- ARHGEF7 (119043632): rho guanine nucleotide exchange factor 7 isoform X1 [K13710]
- 119043665: chromosome 3 open reading frame 10 [K05752]
- PDGFA (119043762): platelet-derived growth factor subunit A isoform X2 [K04359]
- GNA12 (119043796): guanine nucleotide-binding protein subunit alpha-12 isoform X1 [K04346]
- ARPC1B (119043982): actin-related protein 2/3 complex subunit 1B [K05757]
- ARPC1A (119043987): actin-related protein 2/3 complex subunit 1A [K05757]
- APC2 (119043997): adenomatous polyposis coli protein 2 [K02085]
- CXCL12 (119044080): stromal cell-derived factor 1 isoform X1 [K10031]
- C7 (119044236): complement component C7 [K03996]
- C6 (119044248): complement component C6 [K03995]
- C9 (119044257): complement component C9 isoform X1 [K04000]
- PAK1 (119044299): serine/threonine-protein kinase PAK 1 [K04409; EC 2.7.11.1]
- ARHGEF4 (119044385): rho guanine nucleotide exchange factor 4 isoform X1 [K05769]
- ENAH (119044440): protein enabled homolog isoform X1 [K05746]
- BRAF (119044502): serine/threonine-protein kinase B-raf isoform X1 [K04365; EC 2.7.11.1]
- MYL10 (119044655): myosin regulatory light chain 10 [K12756]
- RAF1 (119044815): RAF proto-oncogene serine/threonine-protein kinase [K04366; EC 2.7.11.1]
- PIK3CB (119044861): phosphatidylinositol 4,5-bisphosphate 3-kinase catalytic subunit beta isoform isoform X1 [K00922; EC 2.7.1.153]
- MRAS (119044865): ras-related protein M-Ras isoform X1 [K07831]
- CHRM1 (119045439): muscarinic acetylcholine receptor M1 [K04129]
- ITGB6 (119045650): integrin beta-6 isoform X3 [K06589]
- PIP4K2B (119045786): phosphatidylinositol 5-phosphate 4-kinase type-2 beta isoform X1 [K00920; EC 2.7.1.149]
- 119045876: thymosin, beta 4 [K05764]
- RRAS (119046000): ras-related protein R-Ras [K07829]
- ITGA8 (119046313): integrin alpha-8 [K06584]
- PDGFD (119046553): platelet-derived growth factor D isoform X1 [K05450]
- FGF1 (119046588): fibroblast growth factor 1 isoform X1 [K18496]
- ACTN4 (119046722): alpha-actinin-4 isoform X1 [K05699]
- PIK3R2 (119046830): phosphatidylinositol 3-kinase regulatory subunit beta [K02649]
- GSN (119046896): gelsolin isoform X1 [K05768]
- 119047624: kininogen [K03898]
- MYLK2 (119047724): myosin light chain kinase 2, skeletal/cardiac muscle [K00907; EC 2.7.11.18]
- F2R (119048157): proteinase-activated receptor 1 [K03914]
- IQGAP2 (119048177): ras GTPase-activating-like protein IQGAP2 isoform X1 [K05767]
- ACTR3 (119048446): actin-related protein 3 [K18584]
- ITGA7 (119048528): integrin alpha-7 isoform X1 [K06583]
- PFN1 (119048602): profilin-1 [K05759]
- ARPC3 (119048883): actin-related protein 2/3 complex subunit 3 [K05756]
- BCAR1 (119048924): breast cancer anti-estrogen resistance protein 1 isoform X3 [K05726]
- KRAS (119048987): GTPase KRas isoform X1 [K07827]
- MYLK3 (119049053): myosin light chain kinase 3 isoform X1 [K00907; EC 2.7.11.18]
- FGF10 (119049154): fibroblast growth factor 10 [K04358]
- ITGA1 (119049161): integrin alpha-1 [K06480]
- ITGA2 (119049164): integrin alpha-2 [K06481]
- GNG12 (119049326): guanine nucleotide-binding protein G(I)/G(S)/G(O) subunit gamma-12 [K04347]
- ITGA10 (119049402): LOW QUALITY PROTEIN: integrin alpha-10 [K06586]
- ARPC5 (119049622): actin-related protein 2/3 complex subunit 5 [K05754]
- GNG14 (119049646): putative guanine nucleotide-binding protein G(I)/G(S)/G(O) subunit gamma-14 isoform X1 [K04347]
- CXCR4 (119049942): C-X-C chemokine receptor type 4 [K04189]
- PPP1CB (119050357): serine/threonine-protein phosphatase PP1-beta catalytic subunit [K06269; EC 3.1.3.16]
- PAK2 (119050865): serine/threonine-protein kinase PAK 2 [K04410; EC 2.7.11.1]
- 119051020: diaphanous 1 [K05740]
- MOS (119051433): proto-oncogene serine/threonine-protein kinase mos [K04367; EC 2.7.11.1]
- ITGA9 (119051441): integrin alpha-9 isoform X1 [K06585]
- C8B (119051649): complement component C8 beta chain [K03998]
- C8A (119051656): complement component C8 alpha chain isoform X1 [K03997]
- SPATA13 (119051685): spermatogenesis-associated protein 13 isoform X6 [K05769]
- MYH14 (119052006): myosin-14 isoform X1 [K10352]
- SOS1 (119052051): son of sevenless homolog 1 isoform X1 [K03099]
- IQGAP1 (119052120): ras GTPase-activating-like protein IQGAP1 isoform X1 [K16848]
- PIK3R3 (119052227): phosphatidylinositol 3-kinase regulatory subunit gamma isoform X1 [K02649]
- SLC9A1 (119052315): sodium/hydrogen exchanger 1 [K05742]
- WASF2 (119052458): actin-binding protein WASF2 [K05748]
- WASL (119052574): actin nucleation-promoting factor WASL isoform X1 [K23612]
- ITGA3 (119052612): integrin alpha-3 [K06482]
- 119052766: thymosin, beta 4 [K05764]
- MYL7 (119052883): myosin regulatory light chain 2, atrial isoform [K12754]
- CHRM2 (119052925): muscarinic acetylcholine receptor M2 [K04130]
- PFN2 (119053003): profilin-2 isoform X1 [K05759]
- RRAS2 (119053055): ras-related protein R-Ras2 [K07830]
- PIK3R1 (119053288): phosphatidylinositol 3-kinase regulatory subunit alpha isoform X1 [K02649]
- AKT3 (119053408): RAC-gamma serine/threonine-protein kinase [K04456; EC 2.7.11.1]
- ITGA6 (119053637): integrin alpha-6 isoform X1 [K06485]
- ROCK2 (119053927): rho-associated protein kinase 2 isoform X1 [K17388; EC 2.7.11.39]
- CYRIA (119053939): CYFIP-related Rac1 interactor A [K27976]
- PDGFRA (119054288): platelet-derived growth factor receptor alpha isoform X1 [K04363; EC 2.7.10.1]
- CYFIP2 (119054357): cytoplasmic FMR1-interacting protein 2 isoform X1 [K05749]
- VAV3 (119054523): guanine nucleotide exchange factor VAV3 isoform X2 [K05730]
- LPAR1 (119054717): lysophosphatidic acid receptor 1 [K04289]
- LPAR2 (119054785): lysophosphatidic acid receptor 2 [K04291]
- FGF17 (119054793): fibroblast growth factor 17 isoform X1 [K04358]
- FGF23 (119054853): fibroblast growth factor 23 [K22428]
- FGF6 (119054857): fibroblast growth factor 6 [K04358]
- 119055086: thymosin, beta 4 [K05764]
- ARHGEF12 (119055427): rho guanine nucleotide exchange factor 12 isoform X6 [K07532]
- FGD1 (119055519): FYVE, RhoGEF and PH domain-containing protein 1 [K05720]
- VAV1 (119056018): proto-oncogene vav isoform X1 [K05730]
- CHRM3 (119056082): muscarinic acetylcholine receptor M3 [K04131]
- LIMK1 (119056355): LIM domain kinase 1 isoform X2 [K05743; EC 2.7.11.1]
- FGF9 (119056409): fibroblast growth factor 9 [K04358]
- ARHGAP35 (119056620): rho GTPase-activating protein 35 [K05732]
- FGF5 (119056920): fibroblast growth factor 5 [K04358]
- SOS2 (119056966): son of sevenless homolog 2 isoform X1 [K03099]
- MAP2K1 (119057101): dual specificity mitogen-activated protein kinase kinase 1 [K04368; EC 2.7.12.2]
- ITGA11 (119057120): integrin alpha-11 [K06587]
- EGFR (119057339): epidermal growth factor receptor isoform X1 [K04361; EC 2.7.10.1]
- PXN (119057411): paxillin isoform X5 [K05760]
- EGF (119057431): pro-epidermal growth factor isoform X1 [K04357]
- SSH1 (119057488): protein phosphatase Slingshot homolog 1 isoform X1 [K05766; EC 3.1.3.16, 3.1.3.48]
- INS (119057541): insulin [K04526]
- FGF7 (119057632): fibroblast growth factor 7 [K04358]
- ARHGEF6 (119058108): rho guanine nucleotide exchange factor 6 isoform X1 [K05729]
- FGD3 (119058123): FYVE, RhoGEF and PH domain-containing protein 3 isoform X1 [K05722]
- FGF21 (119058291): fibroblast growth factor 21 [K22429]
- TMSB4X (119058331): thymosin beta-4 [K05764]
- BAIAP2 (119058505): brain-specific angiogenesis inhibitor 1-associated protein 2 isoform X1 [K05627]
- ACTG1 (119058560): actin, cytoplasmic 2 [K05692]
- RAC3 (119058595): ras-related C3 botulinum toxin substrate 3 isoform X1 [K07861]
- ITGB4 (119058605): integrin beta-4 isoform X2 [K06525]
- ITGB2 (119058752): integrin beta-2 [K06464]
- ROCK1 (119058893): rho-associated protein kinase 1 isoform X1 [K04514; EC 2.7.11.39]
- MYL11 (119058905): myosin regulatory light chain 11 isoform X1 [K12758]
- PPP1R12A (119058981): protein phosphatase 1 regulatory subunit 12A isoform X1 [K06270]
- 119058989: thymosin, beta 4 [K05764]
- 119059062: thymosin, beta 4 [K05764]
- ACTN1 (119059083): alpha-actinin-1 isoform X1 [K05699]
- MAPK1 (119059157): mitogen-activated protein kinase 1 [K04371; EC 2.7.11.24]
- WASF1 (119059436): actin-binding protein WASF1 isoform X1 [K05753]
- DOCK1 (119059478): dedicator of cytokinesis protein 1 isoform X1 [K13708]
- FGF8 (119059701): fibroblast growth factor 8 isoform X1 [K04358]
- 119059816: transforming protein RhoA-like [K04513]
- NCKAP1L (119059833): nck-associated protein 1-like [K05750]
- ITGA5 (119059834): integrin alpha-5 [K06484]
- PPP1R12C (119059962): protein phosphatase 1 regulatory subunit 12C isoform X1 [K17457]
- ARHGEF1 (119060125): rho guanine nucleotide exchange factor 1 isoform X1 [K12330]
- ARAF (119060144): serine/threonine-protein kinase A-Raf isoform X1 [K08845; EC 2.7.11.1]
- RAC2 (119060271): ras-related C3 botulinum toxin substrate 2 [K07860]
- MYH9 (119060356): myosin-9 [K10352]
- PDGFB (119060441): platelet-derived growth factor subunit B [K17386]
- LPAR5 (119060446): lysophosphatidic acid receptor 5 [K08390]
- PPP1R12B (119060830): protein phosphatase 1 regulatory subunit 12B isoform X13 [K12329]
- TIAM1 (119061032): rho guanine nucleotide exchange factor TIAM1 isoform X1 [K05731]
- PAK6 (119061312): serine/threonine-protein kinase PAK 6 [K05735; EC 2.7.11.1]
- PDGFRB (119061365): platelet-derived growth factor receptor beta isoform X2 [K05089; EC 2.7.10.1]
- ITGA2B (119061593): integrin alpha-IIb [K06476]
- ARPC5L (119061623): actin-related protein 2/3 complex subunit 5-like protein [K05754]
- SSH2 (119062005): protein phosphatase Slingshot homolog 2 isoform X1 [K05766; EC 3.1.3.16, 3.1.3.48]
- GIT1 (119062012): ARF GTPase-activating protein GIT1 [K05737]
- HRAS (119062206): GTPase HRas isoform X1 [K02833]
- FN1 (119062561): fibronectin isoform X1 [K05717]
- ITGB3 (119062621): integrin beta-3 [K06493]
- RDX (119062810): radixin isoform X1 [K05762]
- ITGB8 (119062840): integrin beta-8 isoform X1 [K06591]
- AKT1 (119063115): RAC-alpha serine/threonine-protein kinase [K04456; EC 2.7.11.1]
- SRC (119063248): proto-oncogene tyrosine-protein kinase Src [K05704; EC 2.7.10.2]
- MYL9 (119063288): myosin regulatory light polypeptide 9 [K12755]
- FGFR2 (119063507): fibroblast growth factor receptor 2 isoform X3 [K05093; EC 2.7.10.1]
- MYH10 (119063564): myosin-10 isoform X1 [K10352]
- PIP5K1C (119063701): phosphatidylinositol 4-phosphate 5-kinase type-1 gamma isoform X1 [K00889; EC 2.7.1.68]
- MAP2K2 (119063754): dual specificity mitogen-activated protein kinase kinase 2 [K04369; EC 2.7.12.2]
- PFN4 (119063841): profilin-4 [K05759]
- PIP4K2A (119063915): phosphatidylinositol 5-phosphate 4-kinase type-2 alpha isoform X1 [K00920; EC 2.7.1.149]
- PIP5K1B (119063985): phosphatidylinositol 4-phosphate 5-kinase type-1 beta [K00889; EC 2.7.1.68]
- PIK3CD (119064089): phosphatidylinositol 4,5-bisphosphate 3-kinase catalytic subunit delta isoform isoform X1 [K00922; EC 2.7.1.153]
- DIAPH2 (119064204): protein diaphanous homolog 2 isoform X1 [K05741]
- ABI2 (119064312): abl interactor 2 isoform X1 [K05751]
- PIKFYVE (119064378): 1-phosphatidylinositol 3-phosphate 5-kinase isoform X4 [K00921; EC 2.7.1.150]
- F2 (119064411): prothrombin [K01313; EC 3.4.21.5]
- CHRM4 (119064490): muscarinic acetylcholine receptor M4 [K04132]
- RGCC (119064507): regulator of cell cycle RGCC [K26108]
- PTK2 (119064798): focal adhesion kinase 1 isoform X3 [K05725; EC 2.7.10.2]
- CYRIB (119064856): CYFIP-related Rac1 interactor B isoform X1 [K27976]
- LIMK2 (119064893): LIM domain kinase 2 isoform X1 [K05744; EC 2.7.11.1]
- FGFR1 (119065040): fibroblast growth factor receptor 1 isoform X1 [K04362; EC 2.7.10.1]
- APC (119065104): adenomatous polyposis coli protein isoform X4 [K02085]
- SCIN (119065357): scinderin [K05768]
- 128626265: kininogen [K03898]
- 128627225: cofilin [K05765]
- 128627765: thymosin, beta 4 [K05764]

## Compounds on the reference map, across all species
1-Acyl-sn-glycerol 3-phosphate; Acetylcholine; 1-Phosphatidyl-D-myo-inositol 4,5-bisphosphate; Phosphatidylinositol-3,4,5-trisphosphate; 1-Phosphatidyl-1D-myo-inositol 3,4-bisphosphate

## Related pathways
- MAPK signaling pathway; Focal adhesion; Adherens junction
